C5-Branched dibasic acid metabolism - Bacillus cabrialesii
KEGG pathway bcab00660
Organism: Bacillus cabrialesii (Prokaryotes > Bacteria > Bacilli > Bacillus)
Projected from a reference pathway through KEGG orthologs, so not all of it need apply to this organism.
Class: Metabolism > Carbohydrate metabolism

[Isoleucine biosynthesis, pyruvate => 2-oxobutanoate (module M00535, partly present)]
1. Pyruvate => (R)-2-Methylmalate. Reaction R07399. No gene is listed for this step.
2. (R)-2-Methylmalate <=> 2-Methylmaleate. (R)-2-Methylmalate <=> 2-Methylmaleate + H2O (R03896, EC 4.2.1.35). Catalysed by 3-isopropylmalate/(R)-2-methylmalate dehydratase large subunit: leuC (EFK13_14355); 3-isopropylmalate/(R)-2-methylmalate dehydratase small subunit: leuD (EFK13_14350).
3. 2-Methylmaleate <=> D-erythro-3-Methylmalate. 2-Methylmaleate + H2O <=> D-erythro-3-Methylmalate (R03898, EC 4.2.1.35). Catalysed by 3-isopropylmalate/(R)-2-methylmalate dehydratase large subunit: leuC; 3-isopropylmalate/(R)-2-methylmalate dehydratase small subunit: leuD.
4. D-erythro-3-Methylmalate <=> 2-Oxobutanoate. 2-Oxobutanoate + CO2 + NADH + H+ <=> D-erythro-3-Methylmalate + NAD+ (R00994, EC 1.1.1.85). Catalysed by 3-isopropylmalate dehydrogenase: EFK13_13165, leuB (EFK13_14360).

[Further reactions]
* Pyruvate => (S)-2-Acetolactate. (S)-2-Acetolactate + CO2 <=> 2 Pyruvate (R00226, EC 2.2.1.6). Catalysed by acetolactate synthase I/II/III large subunit: ilvB (EFK13_14380), alsS (EFK13_18530); acetolactate synthase I/III small subunit: ilvN (EFK13_14375).
* (S)-2-Acetolactate => (R)-Acetoin. (S)-2-Acetolactate <=> (R)-Acetoin + CO2 (R02948, EC 4.1.1.5). Catalysed by acetolactate decarboxylase: budA (EFK13_18525).
* Itaconate <=> Itaconyl-CoA. ATP + Itaconate + CoA <=> ADP + Orthophosphate + Itaconyl-CoA (R02404, EC 6.2.1.5). Catalysed by succinyl-CoA synthetase alpha subunit: sucD (EFK13_08875); succinyl-CoA synthetase beta subunit: sucC (EFK13_08870).
